L-alanine degradation via dehydrogenase pathway in Nocardioides baekrokdamisoli

Class: Amino-acid degradation. Proteins placed by automatic annotation (unreviewed entries).

Sub-pathway: NH(3) and pyruvate from L-alanine
Step 1 of 1: alanine dehydrogenase (EC 1.4.1.1). Genes: ald (Back2_15390, A0A3G9IG61)
  L-alanine + NAD(+) + H2O = pyruvate + NH4(+) + NADH + H(+) [RHEA:18405]
